Carbon fixation in photosynthetic organisms in Brucella abortus (strain 2308)
Subsystem of Path2Models BMID000000141709, a genome-scale metabolic model of Brucella abortus (strain 2308). It holds 20 reactions and 35 genes.
The model assigns no subsystems; reactions are grouped by the KEGG pathway of their KEGG reaction, so a group may be only a fragment of its pathway. Arrows are two-way because the pipeline did not curate directions.

1. D-fructose-1,6-bisphosphate D-glyceraldehyde-3-phosphate-lyase (glycerone-phosphate-forming) (MNXR2184_i), EC 4.1.2.13
   D-fructofuranose 1,6-bisphosphate(4-) <-> D-glyceraldehyde 3-phosphate + glycerone phosphate  (intracellular)
   Genes: BAB2_0365 or MetaCyc_GJOQ_2384_MONOMER or MetaCyc_GJOQ_2609_MONOMER
   KEGG R01068, R01070

2. D-glyceraldehyde-3-phosphate:NAD+ oxidoreductase (phosphorylating) (MNXR2549_i), EC 1.2.1.12, 1.2.1.13, 1.2.1.59
   H(+) + NADH(2-) + 3-phosphonato-D-glyceroyl phosphate(4-) <-> D-glyceraldehyde 3-phosphate + NAD(+) + phosphate  (intracellular)
   Genes: BAB1_1741 or MetaCyc_GJOQ_1784_MONOMER
   KEGG R01061

3. D-glyceraldehyde-3-phosphate aldose-ketose-isomerase (MNXR5115_i), EC 5.3.1.1
   glycerone phosphate <-> D-glyceraldehyde 3-phosphate  (intracellular)
   Genes: BAB1_1161 or BAB2_0367 or MetaCyc_GJOQ_2611_MONOMER or MetaCyc_GJOQ_1183_MONOMER
   KEGG R01015

4. Sedoheptulose-7-phosphate:D-glyceraldehyde-3-phosphate glycolaldehyde transferase (MNXR56324_i), EC 2.2.1.1
   sedoheptulose 7-phosphate(2-) + D-glyceraldehyde 3-phosphate <-> D-xylulose 5-phosphate(2-) + D-ribose 5-phosphate  (intracellular)
   Genes: BAB1_1740 or MetaCyc_GJOQ_1783_MONOMER
   KEGG R01641

5. D-ribose-5-phosphate aldose-ketose-isomerase (MNXR55894_i), EC 5.3.1.20, 5.3.1.6
   D-ribulose 5-phosphate(2-) <-> D-ribose 5-phosphate  (intracellular)
   Genes: BAB2_0366 or MetaCyc_GJOQ_2610_MONOMER
   KEGG R01056

6. D-Ribulose-5-phosphate 3-epimerase (MNXR4653_i), EC 5.1.3.1
   D-xylulose 5-phosphate(2-) <-> D-ribulose 5-phosphate(2-)  (intracellular)
   Genes: BAB1_0869 or MetaCyc_GJOQ_883_MONOMER
   KEGG R01529

7. D-Fructose 6-phosphate:D-glyceraldehyde-3-phosphate glycolaldehyde transferase (MNXR35646_i), EC 2.2.1.1
   D-xylulose 5-phosphate(2-) + D-erythrose 4-phosphate(2-) <-> D-glyceraldehyde 3-phosphate + beta-D-fructofuranose 6-phosphate(2-)  (intracellular)
   Genes: BAB1_1740 or MetaCyc_GJOQ_1783_MONOMER
   KEGG R01067, R01830

8. D-glyceraldehyde-3-phosphate:NADP+ oxidoreductase (phosphorylating) (MNXR2550_i), EC 1.2.1.13, 1.2.1.59
   H(+) + 3-phosphonato-D-glyceroyl phosphate(4-) + NADPH <-> NADP(+) + D-glyceraldehyde 3-phosphate + phosphate  (intracellular)
   Genes: BAB1_1741 or MetaCyc_GJOQ_2063_MONOMER
   KEGG R01063

9. D-Xylulose 5-phosphate D-glyceraldehyde-3-phosphate-lyase (adding phosphate; acetyl-phosphate-forming) (MNXR5894_i), EC 4.1.2.22, 4.1.2.9
   H2O + acetyl phosphate(2-) + D-glyceraldehyde 3-phosphate <-> D-xylulose 5-phosphate(2-) + phosphate  (intracellular)
   Genes: MetaCyc_GJOQ_3088_MONOMER
   KEGG R01621

10. (S)-Malate:NADP+ oxidoreductase(oxaloacetate-decarboxylating) (MNXR3471_i), EC 1.1.1.38, 1.1.1.39, 1.1.1.40, 4.1.1.3
   CO(2) + pyruvate + NADPH <-> NADP(+) + (S)-malate  (intracellular)
   Genes: BAB1_1036 or MetaCyc_GJOQ_1055_MONOMER
   KEGG R00216

11. (S)-malate:NAD+ oxidoreductase (MNXR3464_i), EC 1.1.1.299, 1.1.1.37, 1.1.1.38
   H(+) + NADH(2-) + oxaloacetate <-> NAD(+) + (S)-malate  (intracellular)
   Genes: BAB1_1927 or MetaCyc_GJOQ_3213_MONOMER or MetaCyc_GJOQ_1978_MONOMER
   KEGG R00342

12. (S)-malate:NAD+ oxidoreductase (decarboxylating) (MNXR3470_i), EC 1.1.1.38, 1.1.1.39, 1.1.1.40, 4.1.1.3
   NAD(+) + (S)-malate <-> NADH(2-) + CO(2) + pyruvate  (intracellular)
   Genes: BAB1_1036 or MetaCyc_GJOQ_1055_MONOMER
   KEGG R00214

13. ATP:oxaloacetate carboxy-lyase (transphosphorylating;phosphoenolpyruvate-forming) (MNXR4383_i), EC 4.1.1.49
   CO(2) + ADP + phosphoenolpyruvate <-> ATP + oxaloacetate  (intracellular)
   KEGG R00341

14. L-Aspartate:2-oxoglutarate aminotransferase (MNXR32641_i), EC 2.6.1.1
   oxaloacetate + L-glutamate <-> 2-oxoglutarate + L-aspartate(1-)  (intracellular)
   Genes: BAB1_1514 or MetaCyc_GJOQ_944_MONOMER or MetaCyc_GJOQ_1547_MONOMER
   KEGG R00355

15. L-Alanine:2-oxoglutarate aminotransferase (MNXR32635_i), EC 2.6.1.2
   pyruvate + L-glutamate <-> 2-oxoglutarate + L-alanine zwitterion  (intracellular)
   Genes: BAB1_1514
   KEGG R00258

16. (S)-malate:NADP+ oxidoreductase (MNXR3468_i), EC 1.1.1.299, 1.1.1.82
   H(+) + oxaloacetate + NADPH <-> NADP(+) + (S)-malate  (intracellular)
   Genes: BAB1_1927
   KEGG R00343

17. ATP:pyruvate,phosphate phosphotransferase (MNXR4389_i), EC 2.7.9.1
   pyruvate + ATP + phosphate <-> H(+) + diphosphate(3-) + AMP + phosphoenolpyruvate  (intracellular)
   Genes: BAB1_0525 or MetaCyc_GJOQ_532_MONOMER
   KEGG R00206

18. D-Fructose-1,6-bisphosphate 1-phosphohydrolase (MNXR39683_i), EC 3.1.3.11
   H2O + D-fructofuranose 1,6-bisphosphate(4-) <-> beta-D-fructofuranose 6-phosphate(2-) + phosphate  (intracellular)
   Genes: BAB1_1292 or BAB2_0364 or MetaCyc_GJOQ_2287_MONOMER or MetaCyc_GJOQ_867_MONOMER or MetaCyc_GJOQ_2608_MONOMER or MetaCyc_GJOQ_1317_MONOMER
   KEGG R00762, R04780

19. Sedoheptulose 1,7-bisphosphate D-glyceraldehyde-3-phosphate-lyase (MNXR2186_i), EC 4.1.2.-, 4.1.2.13
   D-erythrose 4-phosphate(2-) + glycerone phosphate <-> sedoheptulose 1,7-bisphosphate(4-)  (intracellular)
   Genes: BAB2_0365
   KEGG R01829

20. ATP:3-phospho-D-glycerate 1-phosphotransferase (MNXR4189_i), EC 2.7.2.3
   3-phosphonato-D-glyceroyl phosphate(4-) + ADP <-> 3-phospho-D-glycerate + ATP  (intracellular)
   Genes: BAB1_1742 or MetaCyc_GJOQ_1785_MONOMER
   KEGG R01512